Glycine cleavage in Endomicrobium proavitum Rsa215

Genome GCF_001027545.1 (Other_Bacteria); 5 of 5 orthologous groups present.

- GcvP1, Glycine cleavage system protein P (pyridoxal-binding), N-terminal domain (COG0403; EC 1.4.4.2): Epro_RS01990 (WP_052570097.1, 443 aa)
- GcvP2, Glycine cleavage system protein P (pyridoxal-binding), C-terminal domain (COG1003; EC 1.4.4.2): Epro_RS02000 (WP_237754514.1, 478 aa)
- GcvT, Glycine cleavage system protein T (aminomethyltransferase) (COG0404; EC 2.1.2.10): Epro_RS01450 (WP_052569906.1, 354 aa)
- GcvH, Glycine cleavage system protein H (lipoate-binding) (COG0509): Epro_RS01985 (WP_052570095.1, 124 aa)
- Lpd, Dihydrolipoyl dehydrogenase (COG1249; EC 1.8.1.4): Epro_RS01445 (WP_052569905.1, 449 aa)
